# Protein translocation > chloroplast > inner envelope TIC translocation system > AAA-ATPase motor complex > regulatory component YCF2

Organism: Physcomitrium patens
Source: MapMan bin assignment (MapMan store resource 542)

Genes assigned to this bin (1):
- p61243|ycf2_phypa

Identifier: 23.1.3.4.2
Parent bin: Protein translocation > chloroplast > inner envelope TIC translocation system > AAA-ATPase motor complex
